XMP biosynthesis via de novo pathway in Flavobacterium pectinovorum

Class: Purine metabolism. Proteins placed by automatic annotation (unreviewed entries).

Sub-pathway: XMP from IMP
Step 1 of 1: IMP dehydrogenase (EC 1.1.1.205). Genes: guaB (EAH81_09080, A0A502EV62)
  IMP + NAD(+) + H2O = XMP + NADH + H(+) [RHEA:11708]
